Organism: Phyllobacterium bourgognense. Proteins placed by automatic annotation (unreviewed entries).

Sub-pathway: (S)-dihydroorotate from bicarbonate
Step 1 of 3: carbamoyl-phosphate synthase (glutamine-hydrolyzing) (EC 6.3.5.5); glutaminase (EC 3.5.1.2). Genes: carA (C7476_106291, A0A368YVG1)
  hydrogencarbonate + L-glutamine + 2 ATP + H2O = carbamoyl phosphate + L-glutamate + 2 ADP + phosphate + 2 H(+) [RHEA:18633]
  L-glutamine + H2O = L-glutamate + NH4(+) [RHEA:15889]
Step 1 of 3: carbamoyl-phosphate synthase (glutamine-hydrolyzing) (EC 6.3.5.5); carbamoyl-phosphate synthase (ammonia) (EC 6.3.4.16). Genes: carB (C7476_106285, A0A368YSP8)
  hydrogencarbonate + L-glutamine + 2 ATP + H2O = carbamoyl phosphate + L-glutamate + 2 ADP + phosphate + 2 H(+) [RHEA:18633]
  hydrogencarbonate + NH4(+) + 2 ATP = carbamoyl phosphate + 2 ADP + phosphate + 2 H(+) [RHEA:18029]
Step 2 of 3: aspartate carbamoyltransferase (EC 2.1.3.2). Genes: pyrB (C7476_103341, A0A368Z213)
  carbamoyl phosphate + L-aspartate = N-carbamoyl-L-aspartate + phosphate + H(+) [RHEA:20013]

Sub-pathway: orotate from (S)-dihydroorotate (quinone route)
Step 1 of 1: dihydroorotate dehydrogenase (quinone) (EC 1.3.5.2). Genes: pyrD (C7476_101314, A0A368Z6Z0)
  (S)-dihydroorotate + a quinone = orotate + a quinol [RHEA:30187]

Sub-pathway: UMP from orotate
Step 1 of 2: orotate phosphoribosyltransferase (EC 2.4.2.10). Genes: pyrE (C7476_10334, A0A368Z422)
  orotidine 5'-phosphate + diphosphate = orotate + 5-phospho-alpha-D-ribose 1-diphosphate [RHEA:10380]
Step 2 of 2: orotidine-5'-phosphate decarboxylase (EC 4.1.1.23). Genes: pyrF (C7476_104225, A0A368YW86)
  orotidine 5'-phosphate + H(+) = UMP + CO2 [RHEA:11596]

Pathway: UMP biosynthesis via de novo pathway (pyrimidine metabolism) in Phyllobacterium bourgognense.
